EMBL GEMs Frankia elaeagni BMG5 12: Alanine and Aspartate Metabolism
Organism: Frankia elaeagni BMG5 12
6 reactions and 10 genes.
The model file names no subsystems; reactions are grouped by the subsystem or pathway that their identifiers have in BiGG, VMH, KEGG or MetaCyc, so a group may be only a fragment of its pathway.

1. Alanine racemase, EC 5.1.1.1
   L-Alanine ⇌ D-Alanine  (cytosol)
   Genes: WP_018638442.1

2. D-Amino acid dehydrogenase, EC 1.4.99.1
   D-Alanine + FAD + H2O → FADH2 + Ammonium + Pyruvate  (cytosol)
   Genes: WP_084692115.1

3. L-alanine transaminase, EC 2.6.1.2
   2-Oxoglutarate + L-Alanine ⇌ L-Glutamate + Pyruvate  (cytosol)
   Genes: WP_018636738.1

4. Aspartate transaminase, EC 2.6.1.1
   2-Oxoglutarate + L-Aspartate ⇌ L-Glutamate + Oxaloacetate  (cytosol)
   Genes: WP_018634572.1 or WP_018635045.1 or WP_018636738.1 or WP_018638488.1

5. Asparagine synthase (glutamine-hydrolysing), EC 6.3.5.4
   L-Aspartate + ATP + L-Glutamine + H2O → AMP + L-Asparagine + L-Glutamate + H+ + Diphosphate  (cytosol)
   Genes: WP_018638067.1 or WP_051102303.1 or WP_063820984.1

6. L-aspartate oxidase, EC 1.4.3.2
   L-Aspartate + H2O + O2 → Hydrogen peroxide + Ammonium + Oxaloacetate  (cytosol)
   Genes: WP_018636273.1